Target: Tmem130
Organism: Mus musculus (translated from human by orthology)
Identifier: Q6NXM3
Protein name: Transmembrane protein 130

Regulation collected from pathway and interaction resources:
1. Ar (Androgen receptor) regulates transcription of Tmem130 [HTRIdb; PMID 20610535]
2. Foxp3 (Forkhead box protein P3) regulates transcription of Tmem130 [HTRIdb; PMID 20554955]